Beta-ketoadipate pathway in Pararobbsia silviterrae

Class: Aromatic compound metabolism. Proteins placed by automatic annotation (unreviewed entries).

Sub-pathway: 5-oxo-4,5-dihydro-2-furylacetate from catechol
Step 1 of 3: catechol 1,2-dioxygenase (EC 1.13.11.1). Genes: catA (D7S86_12525, A0A494XZY4)
  catechol + O2 = cis,cis-muconate + 2 H(+) [RHEA:23852]
Step 3 of 3: muconolactone Delta-isomerase (EC 5.3.3.4). Genes: catC (D7S86_12520, A0A494Y5Z2)
  (S)-muconolactone = (4,5-dihydro-5-oxofuran-2-yl)-acetate [RHEA:12348]
